(R)-pantothenate biosynthesis in Diacronema lutheri

Class: Cofactor biosynthesis. Proteins placed by automatic annotation (unreviewed entries).

Sub-pathway: (R)-pantoate from 3-methyl-2-oxobutanoate
Step 1 of 2: 3-methyl-2-oxobutanoate hydroxymethyltransferase (EC 2.1.2.11). Genes: KFE25_001896 (A0A8J5XQQ7)
  (6R)-5,10-methylene-5,6,7,8-tetrahydrofolate + 3-methyl-2-oxobutanoate + H2O = 2-dehydropantoate + (6S)-5,6,7,8-tetrahydrofolate [RHEA:11824]

Sub-pathway: (R)-pantothenate from (R)-pantoate and beta-alanine
Step 1 of 1: pantoate--beta-alanine ligase (AMP-forming) (EC 6.3.2.1). Genes: KFE25_007155 (A0A8J5XN15)
  (R)-pantoate + beta-alanine + ATP = (R)-pantothenate + AMP + diphosphate + H(+) [RHEA:10912]
